Mycobactin biosynthesis in Nocardioides exalbidus

Class: Siderophore biosynthesis. Proteins placed by automatic annotation (unreviewed entries).

Other members. Genes: SAMN04489844_1165 (A0A1H4MLL0), SAMN04489844_1167 (A0A1H4MLW2)
